DTTP biosynthesis in Spongiivirga citrea

Class: Pyrimidine metabolism. Proteins placed by automatic annotation (unreviewed entries).

Member: thymidylate synthase (EC 2.1.1.45). Genes: thyA (GWK10_16625, A0A6M0CLM8)
  dUMP + (6R)-5,10-methylene-5,6,7,8-tetrahydrofolate = 7,8-dihydrofolate + dTMP [RHEA:12104]
